Mycobactin biosynthesis in Nocardiopsis alborubida

Class: Siderophore biosynthesis. Proteins placed by automatic annotation (unreviewed entries).

Other members. Genes: HGB44_16435 (A0A7X6MGZ8)
